Serine biosynthesis in Limnobaculum parvum HYN0051

Genome GCF_003096015.2 (Gammaproteobacteria); 4 of 4 orthologous groups present.

- SerA, Phosphoglycerate dehydrogenase (COG0111; EC 1.1.1.95): HYN51_RS01310 (WP_108901197.1, 319 aa), HYN51_RS02555 (WP_108901408.1, 410 aa), HYN51_RS04950 (WP_108901818.1, 375 aa), HYN51_RS08460 (WP_108899631.1, 312 aa)
  (2R)-3-phosphoglycerate + NAD(+) = 3-phosphooxypyruvate + NADH + H(+)
- SerC, Phosphoserine aminotransferase (COG1932; EC 2.6.1.52): HYN51_RS05735 (WP_108901950.1, 361 aa)
  (1) O-phospho-L-serine + 2-oxoglutarate = 3-phosphooxypyruvate + L-glutamate. (2) 4-(phosphooxy)-L-threonine + 2-oxoglutarate = (R)-3-hydroxy-2-oxo-4-phosphooxybutanoate + L-glutamate
- SerB, Phosphoserine phosphatase (COG0560; EC 3.1.3.3): HYN51_RS03505 (WP_108901572.1, 213 aa), HYN51_RS11990 (WP_108900244.1, 325 aa)
  (1) O-phospho-L-serine + H2O = L-serine + phosphate. (2) O-phospho-D-serine + H2O = D-serine + phosphate
- GlyA, Glycine/serine hydroxymethyltransferase (COG0112; EC 2.1.2.1): HYN51_RS03550 (WP_108901579.1, 417 aa)
  (6R)-5,10-methylene-5,6,7,8-tetrahydrofolate + glycine + H2O = (6S)-5,6,7,8-tetrahydrofolate + L-serine
